A KEGG organism pathway
Organism: Propithecus coquereli (Coquerel's sifaka) (Eukaryotes > Animals > Mammals > Primates)
Genes are placed on KEGG's reference pathway by orthology. The organism may not use every step.

## Interactions and regulation (reference wiring, genes placed by orthology)
* ABL1/BCR activates GRB2 and 105820251 [STAT5A]/105820211 [STAT5B].
* ABL1/BCR activates the complex of CRK/CRKL + CBL and SHC1 group (SHC1, SHC2, SHC3, SHC4) by phosphorylation.
* ABL1/BCR acts indirectly on MYC.
* The complex of CRK/CRKL + CBL activates PIK3CA group (PIK3CA, PIK3CD, PIK3CB, PIK3R3, PIK3R2, PIK3R1).
* PIK3CA group is linked to AKT3/AKT1/AKT2 via Phosphatidylinositol-3,4,5-trisphosphate.
* AKT3/AKT1/AKT2 activates CHUK/IKBKB/IKBKG and 105812777 [MDM2] by phosphorylation.
* AKT3/AKT1/AKT2 inhibits BAD and CDKN1B by phosphorylation.
* BAD inhibits BCL2L1/105814728 [BCL2L1].
* CHUK/IKBKB/IKBKG phosphorylates NFKBIA.
* 105812777 [MDM2] inhibits TP53.
* GRB2 activates GAB2 and SOS1/SOS2.
* GAB2 activates PIK3CA group and PTPN11.
* SOS1/SOS2 activates HRAS/KRAS/NRAS.
* HRAS/KRAS/NRAS activates BRAF/RAF1/ARAF.
* BRAF/RAF1/ARAF activates MAP2K1/MAP2K2 by phosphorylation.
* MAP2K1/MAP2K2 activates MAPK1/MAPK3 by phosphorylation.
* 105820251 [STAT5A]/105820211 [STAT5B] induces expression of BCL2L1/105814728 [BCL2L1].
* NFKB1/RELA dissociates from NFKBIA.
* CDKN2A has lost its interaction with 105812777 [MDM2].
* TP53 induces expression of CDKN1A.
* CDKN1A inhibits the complex of CDK4/CDK6 + CCND1.
* The complex of CDK4/CDK6 + CCND1 phosphorylates RB1.
* CDKN2A has lost its interaction with the complex of CDK4/CDK6 + CCND1.
* TP53 has lost its interaction with CDKN1A, GADD45B/GADD45G/GADD45A, BAX, BAK1, DDB2 and POLK.
* E2F1/E2F2/E2F3 dissociates from RB1.
* TGFB1/TGFB2/TGFB3 activates the complex of TGFBR2 + TGFBR1.
* The complex of TGFBR2 + TGFBR1 activates SMAD3 by phosphorylation.
* SMAD4 binds SMAD3.
* MECOM activates the complex of HDAC1/HDAC2 + CTBP2/CTBP1.
* MECOM/RUNX1 activates the complex of HDAC1/HDAC2 + CTBP2/CTBP1.

## Genes
* PIK3CA (105806240): LOW QUALITY PROTEIN: phosphatidylinositol 4,5-bisphosphate 3-kinase catalytic subunit alpha isoform [K00922; EC 2.7.1.153]
* PIK3CD (105824997): phosphatidylinositol 4,5-bisphosphate 3-kinase catalytic subunit delta isoform [K00922; EC 2.7.1.153]
* PIK3CB (105826540): phosphatidylinositol 4,5-bisphosphate 3-kinase catalytic subunit beta isoform [K00922; EC 2.7.1.153]
* CDK4 (105816738): cyclin-dependent kinase 4 [K02089; EC 2.7.11.22]
* CDK6 (105820132): cyclin-dependent kinase 6 [K02091; EC 2.7.11.22]
* BAD (105827296): bcl2-associated agonist of cell death [K02158]
* BAX (105809316): apoptosis regulator BAX [K02159]
* NFKB1 (105819191): nuclear factor NF-kappa-B p105 subunit isoform X1 [K02580]
* PIK3R3 (105814042): phosphatidylinositol 3-kinase regulatory subunit gamma [K02649]
* PIK3R2 (105818191): phosphatidylinositol 3-kinase regulatory subunit beta [K02649]
* PIK3R1 (105826612): phosphatidylinositol 3-kinase regulatory subunit alpha isoform X1 [K02649]
* HRAS (105816561): GTPase HRas isoform X1 [K02833]
* SOS1 (105818006): son of sevenless homolog 1 [K03099]
* SOS2 (105825853): son of sevenless homolog 2 [K03099]
* POLK (105826550): DNA polymerase kappa [K03511; EC 2.7.7.7]
* GRB2 (105824793): growth factor receptor-bound protein 2 [K04364]
* BRAF (105814677): serine/threonine-protein kinase B-raf [K04365; EC 2.7.11.1]
* RAF1 (105819002): RAF proto-oncogene serine/threonine-protein kinase isoform X1 [K04366; EC 2.7.11.1]
* MAP2K1 (105810783): dual specificity mitogen-activated protein kinase kinase 1 [K04368; EC 2.7.12.2]
* MAP2K2 (105811965): dual specificity mitogen-activated protein kinase kinase 2 [K04369; EC 2.7.12.2]
* MAPK1 (105810199): mitogen-activated protein kinase 1 [K04371; EC 2.7.11.24]
* MAPK3 (105823104): mitogen-activated protein kinase 3 [K04371; EC 2.7.11.24]
* MYC (105811323): myc proto-oncogene protein [K04377]
* TGFBR2 (105810553): TGF-beta receptor type-2 isoform X1 [K04388; EC 2.7.11.30]
* GADD45B (105811966): growth arrest and DNA damage-inducible protein GADD45 beta [K04402]
* GADD45G (105817781): growth arrest and DNA damage-inducible protein GADD45 gamma [K04402]
* GADD45A (105817934): growth arrest and DNA damage-inducible protein GADD45 alpha [K04402]
* CRK (105817361): adapter molecule crk isoform X1 [K04438]
* CRKL (105822386): crk-like protein [K04438]
* TP53 (105819395): cellular tumor antigen p53 [K04451]
* AKT3 (105810397): RAC-gamma serine/threonine-protein kinase isoform X1 [K04456; EC 2.7.11.1]
* AKT1 (105812606): RAC-alpha serine/threonine-protein kinase [K04456; EC 2.7.11.1]
* AKT2 (105820591): RAC-beta serine/threonine-protein kinase [K04456; EC 2.7.11.1]
* MECOM (105806970): MDS1 and EVI1 complex locus protein EVI1 isoform X1 [K04462; EC 2.1.1.367]
* CHUK (105824261): inhibitor of nuclear factor kappa-B kinase subunit alpha [K04467; EC 2.7.11.10]
* CTBP2 (105819169): C-terminal-binding protein 2 isoform X1 [K04496; EC 1.1.1.428]
* CTBP1 (105825789): C-terminal-binding protein 1 isoform X1 [K04496; EC 1.1.1.428]
* SMAD4 (105816381): mothers against decapentaplegic homolog 4 [K04501]
* CCND1 (105827423): G1/S-specific cyclin-D1 isoform X1 [K04503]
* BCL2L1 (105804942): bcl-2-like protein 1 [K04570]
* 105814728: bcl-2-like protein 1 isoform X1 [K04570]
* TGFBR1 (105805373): TGF-beta receptor type-1 [K04674; EC 2.7.11.30]
* CBL (105819255): E3 ubiquitin-protein ligase CBL [K04707; EC 2.3.2.27]
* NFKBIA (105821530): NF-kappa-B inhibitor alpha [K04734]
* RELA (105827383): transcription factor p65 isoform X1 [K04735]
* HDAC1 (105808587): histone deacetylase 1 [K06067; EC 3.5.1.98]
* HDAC2 (105811004): LOW QUALITY PROTEIN: histone deacetylase 2 [K06067; EC 3.5.1.98]
* SHC1 (105821872): SHC-transforming protein 1 isoform X1 [K06279]
* RB1 (105813707): retinoblastoma-associated protein [K06618]
* ABL1 (105806618): tyrosine-protein kinase ABL1 isoform X1 [K06619; EC 2.7.10.2]
* E2F3 (105805737): transcription factor E2F3 isoform X1 [K06620]
* CDKN2A (105827003): cyclin-dependent kinase inhibitor 2A [K06621]
* CDKN1B (105819524): cyclin-dependent kinase inhibitor 1B [K06624]
* CDKN1A (105812249): cyclin-dependent kinase inhibitor 1 [K06625]
* 105812777: E3 ubiquitin-protein ligase Mdm2 [K06643; EC 2.3.2.27]
* IKBKB (105819687): inhibitor of nuclear factor kappa-B kinase subunit beta isoform X1 [K07209; EC 2.7.11.10]
* IKBKG (105824538): NF-kappa-B essential modulator isoform X1 [K07210]
* PTPN11 (105825663): tyrosine-protein phosphatase non-receptor type 11 isoform X1 [K07293; EC 3.1.3.48]
* KRAS (105807545): GTPase KRas [K07827]
* NRAS (105810591): GTPase NRas [K07828]
* GAB2 (105815778): GRB2-associated-binding protein 2 [K08091]
* RUNX1 (105824396): runt-related transcription factor 1 [K08367]
* ARAF (105816815): serine/threonine-protein kinase A-Raf [K08845; EC 2.7.11.1]
* BCR (105823741): breakpoint cluster region protein [K08878; EC 2.7.11.1]
* E2F2 (105815699): transcription factor E2F2 [K09389]
* DDB2 (105811078): DNA damage-binding protein 2 [K10140]
* 105820251: signal transducer and activator of transcription 5A [K11223]
* 105820211: signal transducer and activator of transcription 5A-like [K11224]
* TGFB1 (105820566): transforming growth factor beta-1 isoform X1 [K13375]
* TGFB2 (105826908): transforming growth factor beta-2 isoform X1 [K13376]
* TGFB3 (105819930): transforming growth factor beta-3 isoform X1 [K13377]
* BAK1 (105821684): bcl-2 homologous antagonist/killer isoform X1 [K14021]
* SHC2 (105811228): SHC-transforming protein 2 [K17447]
* SHC3 (105817773): SHC-transforming protein 3 [K17448]
* SHC4 (105814299): SHC-transforming protein 4 [K17449]
* E2F1 (105804948): transcription factor E2F1 [K17454]
* SMAD3 (105821424): mothers against decapentaplegic homolog 3 isoform X1 [K23605]

Name of this pathway: Chronic myeloid leukemia - Propithecus coquereli (Coquerel's sifaka)
KEGG pathway pcoq05220
Class: Human Diseases > Cancer: specific types

Chronic myeloid leukemia (CML) is a clonal myeloproliferative disorder of a pluripotent stem cell. The natural history of CML has a triphasic clinical course comprising of an initial chronic phase (CP), which is characterized by expansion of functionally normal myeloid cells, followed by an accelerated phase (AP) and finally a more aggressive blast phase (BP), with loss of terminal differentiation capacity. On the cellular level, CML is associated with a specific chromosome abnormality, the t(9; 22) reciprocal translocation that forms the Philadelphia (Ph) chromosome. The Ph chromosome is the result of a molecular rearrangement between the c-ABL proto-oncogene on chromosome 9 and the BCR (breakpoint cluster region) gene on chromosome 22. The BCR/ABL fusion gene encodes p210 BCR/ABL, an oncoprotein, which, unlike the normal p145 c-Abl, has constitutive tyrosine kinase activity and is predominantly localized in the cytoplasm. While fusion of c-ABL and BCR is believed to be the primary cause of the chronic phase of CML, progression to blast crisis requires other molecular changes. Common secondary abnormalities include mutations in TP53, RB, and p16/INK4A, or overexpression of genes such as EVI1. Additional chromosome translocations are also observed,such as t(3;21)(q26;q22), which generates AML1-EVI1.
